MapMan bin: RNA processing > pre-mRNA splicing > U2-type-intron-specific major spliceosome > U4/U6 small nuclear ribonucleoprotein particle (snRNP) > protein factor (PRPF3)
Species: Tarenaya hassleriana
Database: MapMan bin assignment (PLAZA 5.0)
Identifier: 16.2.1.3.1
Parent bin: RNA processing > pre-mRNA splicing > U2-type-intron-specific major spliceosome > U4/U6 small nuclear ribonucleoprotein particle (snRNP)

Genes assigned to this bin (1):
- THA.LOC104827309
